Organism: Ostreococcus lucimarinus
Source: OlucimarinusCyc enzyme list, placed on PMN pathways by enzyme name (computationally predicted pathway/genome database)

Reaction steps:
1. choline + ATP => H+ + phosphocholine + ADP (EC 2.7.1.32)
   no enzyme is linked to this step in the database
2. H+ + phosphocholine + CTP => CDP-choline + diphosphate (EC 2.7.7.15)
   no enzyme is linked to this step in the database
3. a 1,2-diacyl-sn-glycerol + CDP-choline => a phosphatidylcholine + CMP + H+ (EC 2.7.8.2)
   enzyme: diacylglycerol cholinephosphotransferase, encoded by GWEUK.3.633.1, OST_07_012_045

Genes (2): GWEUK.3.633.1, OST_07_012_045

The pathway described above is: phosphatidylcholine biosynthesis I

Identifier: PWY3O-450
Synonyms: CDP-choline pathway; Kennedy pathway
Pathway class: Phosphatidylcholine Biosynthesis
Evidence in the reference record: author statement, computational
References: PMID 16807089

Summary (from the reference record of this pathway):
General Background Phosphatidylcholine is one of the major constituents of membrane phospholipids in eukaryotes (see superpathway of phospholipid biosynthesis II (plants)). It is also present in the membranes of some bacteria. The phosphatidylcholine biosynthetic pathways vary among different organisms. At least four alternative routes have been reported in plants (see 1-4 below, [PMID 16666397, 16666464, 11115895, 7998981, 15147879]). Additional routes were reported in animals and yeast (see 1 and 5 below, [PMID 438165, 16246068] and reviewed in [PMID 18204095, 17010666]) and bacteria (see 1, 5 and 6 below, [PMID 10858449, 14756787] and reviewed in [PMID 14663079, 20656373]). 1) The first pathway (depicted here) is a branch of the Kennedy pathway for the de novo biosynthesis of phosphatidylethanolamine (a phosphatidylethanolamine) and phosphatidylcholine (a phosphatidylcholine) in eukaryotes (reviewed in [PMID 20503434]) (see also phosphatidylethanolamine biosynthesis II). 2) The second pathway (phosphatidylcholine biosynthesis II) depends on three consecutive N-methylation steps that are carried out on phospho-bases, phosphoethanolamine, phospho-N-methylethanolamine, and phospho-N-dimethylethanolamine. 3) The third pathway (phosphatidylcholine biosynthesis III) depends on an initial N-methylation with phospho-base phosphoethanolamine, and followed by two downstream N-methylations on phosphatidyl-bases, phosphatidyl-N-methylethanolamine and phosphatidyl-N-dimethylethanolamine. In plants, phosphatidyl-N-methylethanolamine is believed to be derived from CDP-methylethanolamine, whereas in animals, it is a direct methylation product from phosphatidylethanolamine [PMID 438165]. 4) The fourth pathway (phosphatidylcholine biosynthesis IV) depends on two N-methylations with phospho-base phosphoethanolamine and phospho-N-methylethanolamine, followed by a downstream N-methylation on phosphatidyl-base phosphatidyl-N-dimethylethanolamine. 5) The fifth pathway (phosphatidylcholine biosynthesis V) depends on the direct conversion of the phosphatidyl-base phosphatidylethanolamine to phosphatidylcholine by successive methylations. 6) The sixth pathway (phosphatidylcholine biosynthesis VI) involves a one-step direct condensation of choline with CDP-diacylglycerol to form phosphatidylcholine by the bacterial enzyme phosphatidylcholine synthase (EC 2.7.8.24). About This Pathway This pathway depends on choline kinase and on the availability of choline. Animals obtain choline, an essential nutrient, primarily from the diet. They can also produce choline by conversion of phosphatidylethanolamine to phosphatidylcholine (see 5 above) followed by catabolism of phosphatidylcholine to choline (see pathway phospholipases) (reviewed in [PMID 18204095]). The yeast Saccharomyces cerevisiae also utilizes the pathway shown here, although the methylation pathway shown in phosphatidylcholine biosynthesis V is its primary pathway. In the pathway shown here, either exogenous choline is taken up by active transport, or endogenous choline can be obtained from phosphatidylcholine turnover (reviewed in [PMID 17010666, 16246068]). It is generally accepted that plants produce phosphatidylcholine via a mixed CDP-choline and methylation pathway (in [PMID 15147879]) (see pathway superpathway of phosphatidylcholine biosynthesis). Choline kinase activity has been reported from a number of plants such as Arabidopsis [PMID 15147879], soybean [PMID 8934624] and castor bean [PMID 2925673]. In Arabidopsis, this pathway is significant when the plants are under salt stress [PMID 2925673]. In addition, this pathway has been identified in the bacterium Treponema denticola [PMID 14756787].
